Tricarboxylic acid cycle in Nocardia flavorosea

Class: Carbohydrate metabolism. Proteins placed by automatic annotation (unreviewed entries).

Sub-pathway: succinyl-CoA from 2-oxoglutarate (dehydrogenase route)
Step 1 of 1: dihydrolipoyllysine-residue succinyltransferase (EC 2.3.1.61); oxoglutarate dehydrogenase (succinyl-transferring) (EC 1.2.4.2); 2-hydroxy-3-oxoadipate synthase (EC 2.2.1.5); 2-oxoglutarate decarboxylase (EC 4.1.1.71). Genes: HGA15_04530 (A0A846YCC1)
  N(6)-[(R)-dihydrolipoyl]-L-lysyl-[protein] + succinyl-CoA = N(6)-[(R)-S(8)-succinyldihydrolipoyl]-L-lysyl-[protein] + CoA [RHEA:15213]
  N(6)-[(R)-lipoyl]-L-lysyl-[protein] + 2-oxoglutarate + H(+) = N(6)-[(R)-S(8)-succinyldihydrolipoyl]-L-lysyl-[protein] + CO2 [RHEA:12188]
  glyoxylate + 2-oxoglutarate + H(+) = 2-hydroxy-3-oxoadipate + CO2 [RHEA:14341]
  2-oxoglutarate + H(+) = succinate semialdehyde + CO2 [RHEA:10524]

Sub-pathway: succinate from succinyl-CoA (ligase route)
Step 1 of 1: succinate--CoA ligase (ADP-forming) (EC 6.2.1.5); succinate--CoA ligase (GDP-forming) (EC 6.2.1.4). Genes: sucC (HGA15_06305, A0A846YB50), sucD (HGA15_06300, A0A846YDG1)
  succinate + ATP + CoA = succinyl-CoA + ADP + phosphate [RHEA:17661]
  GTP + succinate + CoA = succinyl-CoA + GDP + phosphate [RHEA:22120]

Sub-pathway: fumarate from succinate (eukaryal route)
Step 1 of 1: succinate dehydrogenase (EC 1.3.5.1). Genes: HGA15_11670 (A0A846YGE1)
  a quinone + succinate = fumarate + a quinol [RHEA:40523]

Sub-pathway: (S)-malate from fumarate
Step 1 of 1: fumarate hydratase (EC 4.2.1.2). Genes: fumC (HGA15_05180, A0A846YAL1)
  (S)-malate = fumarate + H2O [RHEA:12460]

Sub-pathway: oxaloacetate from (S)-malate (quinone route)
Step 1 of 1: malate dehydrogenase (quinone) (EC 1.1.5.4). Genes: mqo (HGA15_02440, A0A846Y988), mqo (HGA15_26405, A0A846YQH1)
  (S)-malate + a quinone = a quinol + oxaloacetate [RHEA:46012]

Sub-pathway: isocitrate from oxaloacetate
Step 1 of 2: citrate synthase (unknown stereospecificity) (EC 2.3.3.16); citrate (Si)-synthase (EC 2.3.3.1). Genes: HGA15_19705 (A0A846YHD7), HGA15_29210 (A0A846YRG0)
  oxaloacetate + acetyl-CoA + H2O = citrate + CoA + H(+) [RHEA:16845]
Step 2 of 2: aconitate hydratase (EC 4.2.1.3); 2-methylisocitrate dehydratase (EC 4.2.1.99). Genes: HGA15_00350 (A0A846Y9Y3)
  citrate = D-threo-isocitrate [RHEA:10336]
  (2S,3R)-3-hydroxybutane-1,2,3-tricarboxylate = 2-methyl-cis-aconitate + H2O [RHEA:17941]

Not placed at a step:
Other members. Genes: HGA15_29220 (A0A846YS54)
